Organism: Chenopodium quinoa
Source: MapMan bin assignment (MapMan store resource 546)

Genes assigned to this bin (4):
aur62024946-ra, aur62026877-ra, aur62030592-ra, aur62037185-ra

MapMan bin: Chromatin organisation > nucleosome remodeling > other chromatin remodeling activities > SSO1653-like group > chromatin remodeling factor (SHPRH)
Identifier: 12.4.8.2.1
Parent bin: Chromatin organisation > nucleosome remodeling > other chromatin remodeling activities > SSO1653-like group
